One subsystem of AGORA2 Bacillus subtilis subsp subtilis str RO NN 1, a genome-scale metabolic model of Bacillus subtilis subsp subtilis str RO NN 1, version 2.01: 14 reactions and 14 genes.

1. 2,5-dioxopentanoate:NADP+ 5-oxidoreductase, EC 1.2.1.3, 1.2.1.26
   2,5-Dioxopentanoate + Water + Nicotinamide adenine dinucleotide phosphate <-> 2-Oxoglutarate + 2 proton + Nicotinamide adenine dinucleotide phosphate - reduced  (cytosol)
   Genes: I33_RS01405

2. L-arabinitol:NADP oxidoreductase, EC 1.1.1.21
   L-arabinitol + Nicotinamide adenine dinucleotide phosphate <-> L-arabinose + proton + Nicotinamide adenine dinucleotide phosphate - reduced  (cytosol)
   Genes: I33_RS13775 or I33_RS16055 or I33_RS12480

3. L-arabinose isomerase, EC 5.3.1.4
   L-arabinose <-> L-Ribulose  (cytosol)
   Genes: I33_RS13655

4. altronate hydrolase, EC 4.2.1.7
   D-Altronate -> 2-Dehydro-3-deoxy-D-gluconate + Water  (cytosol)
   Genes: I33_RS06520

5. 2-dehydro-3-deoxygluconokinase, EC 2.7.1.178, 2.7.1.45
   2-Dehydro-3-deoxy-D-gluconate + ATP -> 2-Dehydro-3-deoxy-D-gluconate 6-phosphate + ADP + proton  (cytosol)
   Genes: I33_RS10595

6. glucuronate isomerase (D-glucuronate), EC 5.3.1.12
   D-glucuronate <-> D-Fructuronate  (cytosol)
   Genes: I33_RS06475

7. Mannonate oxidoreductase, EC 1.1.1.57
   D-Mannonate + Nicotinamide adenine dinucleotide <-> D-Fructuronate + proton + Nicotinamide adenine dinucleotide - reduced  (cytosol)
   Genes: I33_RS06500

8. glucuronate isomerase (D-galacturonate), EC 5.3.1.12
   D-Galacturonate <-> D-Tagaturonate  (cytosol)
   Genes: I33_RS06475

9. tagaturonate reductase, EC 1.1.1.58
   D-Altronate + Nicotinamide adenine dinucleotide <-> proton + Nicotinamide adenine dinucleotide - reduced + D-Tagaturonate  (cytosol)
   Genes: I33_RS06515

10. D-mannonate hydrolyase, EC 4.2.1.8
   D-Mannonate -> 2-Dehydro-3-deoxy-D-gluconate + Water  (cytosol)
   Genes: I33_RS06495

11. L-ribulose-phosphate 4-epimerase, EC 5.1.3.4
   L-Ribulose 5-phosphate <-> D-xylulose 5-phosphate(2-)  (cytosol)
   Genes: I33_RS13645

12. Rhamnulokinase, EC 2.7.1.5
   ATP + L-xylulose <-> ADP + proton + L-Xylulose 1-phosphate  (cytosol)
   Genes: I33_RS14895

13. UDPglucoseNAD+ oxidoreductase, EC 1.1.1.22
   Water + 2 Nicotinamide adenine dinucleotide + UDPglucose <-> 3 proton + 2 Nicotinamide adenine dinucleotide - reduced + UDP-D-glucuronate  (cytosol)

14. xylose isomerase, EC 5.3.1.5
   aldehydo-D-xylose <-> D-xylulose  (cytosol)
   Genes: I33_RS09185

Genes: I33_RS01405, I33_RS13775, I33_RS16055, I33_RS12480, I33_RS06520, I33_RS13655, I33_RS10595, I33_RS06475, I33_RS06500, I33_RS06495, I33_RS13645, I33_RS14895, I33_RS06515, I33_RS09185

Subsystem: Pentose and glucuronate interconversions